Organism: Pseudidiomarina tainanensis. Proteins placed by automatic annotation (unreviewed entries).

Sub-pathway: GMP from guanine
Step 1 of 1: hypoxanthine phosphoribosyltransferase (EC 2.4.2.8); xanthine phosphoribosyltransferase (EC 2.4.2.22). Genes: gpt (SAMN04488070_0717, A0A1I6GHN1), gpt (DET45_11230, A0A317Q3X1)
  GMP + diphosphate = guanine + 5-phospho-alpha-D-ribose 1-diphosphate [RHEA:25424]
  IMP + diphosphate = hypoxanthine + 5-phospho-alpha-D-ribose 1-diphosphate [RHEA:17973]
  XMP + diphosphate = xanthine + 5-phospho-alpha-D-ribose 1-diphosphate [RHEA:10800]

Pathway: GMP biosynthesis via salvage pathway (purine metabolism) in Pseudidiomarina tainanensis.
